D-glucarate degradation in Pseudoduganella lutea

Class: Carbohydrate acid metabolism. Proteins placed by automatic annotation (unreviewed entries).

Sub-pathway: 2,5-dioxopentanoate from D-glucarate
Step 1 of 2: glucarate dehydratase (EC 4.2.1.40). Genes: gudD (EWM63_15470, A0A4P6KYD5), gudD (EWM63_26295, A0A4P6L3R6)
  D-glucarate = 5-dehydro-4-deoxy-D-glucarate + H2O [RHEA:14573]
Step 2 of 2: 5-dehydro-4-deoxyglucarate dehydratase (EC 4.2.1.41). Genes: kdgD (EWM63_16105, A0A4P6KYZ6)
  5-dehydro-4-deoxy-D-glucarate + H(+) = 2,5-dioxopentanoate + CO2 + H2O [RHEA:24608]
